Pathway: Taurine and hypotaurine metabolism - Tamlana sp. s12
KEGG pathway tay00430
Organism: Tamlana sp. s12 (Prokaryotes > Bacteria > Bacteroidota > Tamlana)
The steps and any description are KEGG's general ones. This genome's genes are matched to them by orthology.
Class: Metabolism > Metabolism of other amino acids

Phosphate acetyltransferase-acetate kinase pathway, acetyl-CoA => acetate (module M00579, complete in this genome):
Step 1: Acetyl-CoA <=> Acetyl phosphate. Acetyl-CoA + Orthophosphate <=> CoA + Acetyl phosphate (R00230, EC 2.3.1.8). Catalysed by phosphate acetyltransferase: pta (JJL45_00070).
Step 2: Acetyl phosphate <=> Acetate. ATP + Acetate <=> ADP + Acetyl phosphate (R00315, EC 2.7.2.1). Catalysed by acetate kinase: JJL45_00075.

Further reactions:
- Taurine => 5-L-Glutamyl-taurine. (5-L-Glutamyl)-peptide + Taurine <=> Peptide + 5-L-Glutamyl-taurine (R01687, EC 2.3.2.2). Catalysed by gamma-glutamyltranspeptidase / glutathione hydrolase: ggt (JJL45_11405).
- L-Alanine <=> Pyruvate. L-Alanine + NAD+ + H2O <=> Pyruvate + Ammonia + NADH + H+ (R00396, EC 1.4.1.1). Catalysed by alanine dehydrogenase: ald (JJL45_00635), JJL45_10725.

Modules complete in this genome:
- Phosphate acetyltransferase-acetate kinase pathway, acetyl-CoA => acetate (M00579)
